EMBL GEMs Gramella portivictoriae DSM 23547: Arginine and proline metabolism
Organism: Gramella portivictoriae DSM 23547
21 reactions and 23 genes.
The model file names no subsystems; reactions are grouped by the subsystem or pathway that their identifiers have in BiGG, VMH, KEGG or MetaCyc, so a group may be only a fragment of its pathway.

reaction | equation | compartment | EC | gene rule | PMID
ACGK: Acetylglutamate kinase | N-Acetyl-L-glutamate + ATP => N-Acetyl-L-glutamyl 5-phosphate + ADP | cytosol | 2.7.2.8 | WP_026915646.1 | -
AGPR: N-acetyl-g-glutamyl-phosphate reductase | N-Acetyl-L-glutamate 5-semialdehyde + NADP+ + Phosphate <=> N-Acetyl-L-glutamyl 5-phosphate + H+ + NADPH | cytosol | 1.2.1.38 | WP_026915642.1 | -
ACOTA: Acetylornithine transaminase | N2-Acetyl-L-ornithine + 2-Oxoglutarate <=> N-Acetyl-L-glutamate 5-semialdehyde + L-Glutamate | cytosol | 2.6.1.11 | WP_026914849.1 or WP_026915644.1 | -
GLU5K: Glutamate 5-kinase | ATP + L-Glutamate => ADP + L-Glutamate 5-phosphate | cytosol | 2.7.2.11 | WP_026915752.1 | -
G5SD: Glutamate-5-semialdehyde dehydrogenase | L-Glutamate 5-phosphate + H+ + NADPH => L-Glutamate 5-semialdehyde + NADP+ + Phosphate | cytosol | 1.2.1.41 | WP_026915751.1 | -
G5SADs: L-glutamate 5-semialdehyde dehydratase (spontaneous) | L-Glutamate 5-semialdehyde => 1-Pyrroline-5-carboxylate + H+ + H2O | cytosol | - | none (spontaneous) | -
P5CD: 1-pyrroline-5-carboxylate dehydrogenase | 1-Pyrroline-5-carboxylate + 2 H2O + NAD+ => L-Glutamate + H+ + NADH | cytosol | 1.5.1.12 | WP_026914358.1 or WP_026916124.1 | -
P5CR: Pyrroline-5-carboxylate reductase | 1-Pyrroline-5-carboxylate + 2 H+ + NADPH => NADP+ + L-Proline | cytosol | 1.5.1.2 | WP_026915643.1 or WP_026915753.1 | -
PROD2: Proline dehydrogenase | FAD + L-Proline => 1-Pyrroline-5-carboxylate + FADH2 + H+ | cytosol | 1.5.99.8 | WP_026916124.1 | -
P5CRx: Pyrroline-5-carboxylate reductase(nadh) | 1-Pyrroline-5-carboxylate + 2 H+ + NADH => NAD+ + L-Proline | cytosol | 1.5.99.8 | WP_026915643.1 | -
AMPTASEPG: Aminopeptidase (pro-gly) | H2O + L-Prolinylglycine => Glycine + L-Proline | cytosol | - | WP_026914838.1 or WP_026915476.1 | -
CBPS: Carbamoyl-phosphate synthase (glutamine-hydrolysing) | 2 ATP + L-Glutamine + H2O + Bicarbonate => 2 ADP + Carbamoyl phosphate + L-Glutamate + 2 H+ + Phosphate | cytosol | 6.3.5.5 | WP_026915170.1 or WP_026916032.1 or (WP_026915170.1 and WP_026916032.1) | -
OCBT: Ornithine carbamoyltransferase | Carbamoyl phosphate + Ornithine <=> L-Citrulline + H+ + Phosphate | cytosol | 2.1.3.3 | WP_026915645.1 | -
ARGSS: Argininosuccinate synthase | L-Aspartate + ATP + L-Citrulline => AMP + N(omega)-(L-Arginino)succinate + H+ + Diphosphate | cytosol | 6.3.4.5 | WP_026915641.1 | -
ARGSL: Argininosuccinate lyase | N(omega)-(L-Arginino)succinate <=> L-Arginine + Fumarate | cytosol | 4.3.2.1 | WP_026915648.1 | -
ARGDC: Arginine decarboxylase | L-Arginine + H+ => Agmatine + CO2 | cytosol | 4.1.1.19 | WP_026914004.1 | -
AGMT: Agmatinase | Agmatine + H2O => Putrescine + Urea | cytosol | 3.5.3.11 | WP_026914003.1 | -
PTRCTA: Putrescine Transaminase | 2-Oxoglutarate + Putrescine => 4-Aminobutanal + L-Glutamate | cytosol | 2.6.1.82 | - | -
ORNTA: Ornithine transaminase | 2-Oxoglutarate + Ornithine => L-Glutamate + L-Glutamate 5-semialdehyde | cytosol | 2.6.1.13 | WP_026915031.1 or WP_026915644.1 | -
SSALx: Succinate-semialdehyde dehydrogenase (NAD) | H2O + NAD+ + Succinic semialdehyde => 2 H+ + NADH + Succinate | cytosol | 1.2.1.24 | WP_026915931.1 or WP_026916142.1 | -
SSALy: Succinate-semialdehyde dehydrogenase (NADP) | H2O + NADP+ + Succinic semialdehyde => 2 H+ + NADPH + Succinate | cytosol | 1.2.1.79 | WP_026914946.1 or WP_026915931.1 or WP_026916142.1 | -